A KEGG organism pathway
Organism: Granulicella sp. WH15 (Prokaryotes > Bacteria > Acidobacteriota > Granulicella)
Projected from a reference pathway through KEGG orthologs, so not all of it need apply to this organism.

Reactions:
- Benzoyl phosphate => Benzoate. Benzoyl phosphate + H2O <=> Benzoate + Orthophosphate (R01421, EC 3.6.1.7). Catalysed by acylphosphatase: FTO74_18055.
- 4-Hydroxybenzaldehyde => 4-Hydroxybenzoate. 4-Hydroxybenzaldehyde + NAD+ + H2O <=> 4-Hydroxybenzoate + NADH + H+ (R01293, EC 1.2.1.28). Catalysed by benzaldehyde dehydrogenase (NAD): FTO74_10020.
- Benzaldehyde => Benzoate. Benzaldehyde + NAD+ + H2O <=> Benzoate + NADH + H+ (R01419, EC 1.2.1.28). Catalysed by benzaldehyde dehydrogenase (NAD): FTO74_10020.
- Phenol => 4-Hydroxybenzoate. 4-Hydroxybenzoate <=> Phenol + CO2 (R01238, EC 4.1.1.61). Catalysed by flavin prenyltransferase: FTO74_12380.
- Benzonitrile => Benzoate. Benzonitrile + 2 H2O <=> Benzoate + Ammonia (R05591, EC 3.5.5.1). Catalysed by nitrilase: FTO74_16830.

Name of this pathway: Aminobenzoate degradation - Granulicella sp. WH15
KEGG pathway grw00627
Class: Metabolism > Xenobiotics biodegradation and metabolism
